A KEGG organism pathway
Organism: Methylocaldum marinum (Prokaryotes > Bacteria > other Gammaproteobacteria > Methylocaldum)
Derived from the reference map by orthology, which does not show that the pathway is active here.

Reactions:
  Urea => CO2. Urea + H2O <=> CO2 + 2 Ammonia (R00131, EC 3.5.1.5). Catalysed by urease subunit alpha: sS8_2806; urease subunit beta: sS8_2807; urease subunit gamma: sS8_2808.
  Urea => Urea-1-carboxylate. ATP + Urea + HCO3- <=> ADP + Orthophosphate + Urea-1-carboxylate (R00774, EC 6.3.4.6). Catalysed by urea/guanidine carboxylase: sS8_4045.
  Urea-1-carboxylate => CO2. Urea-1-carboxylate + H2O <=> 2 CO2 + 2 Ammonia (R00005, EC 3.5.1.54). Catalysed by allophanate hydrolase: sS8_4044.
  Urea => HCO3-. Urea + 2 H2O <=> HCO3- + 2 Ammonia (R13420, EC 3.5.1.5). Catalysed by urease subunit alpha: sS8_2806; urease subunit beta: sS8_2807; urease subunit gamma: sS8_2808.
  ATP + Guanidine + HCO3- <=> ADP + Orthophosphate + Carboxyguanidine (R13626, EC 6.3.4.26). Catalysed by urea/guanidine carboxylase: sS8_4045.
  Carboxyguanidine + H2O <=> Urea-1-carboxylate + Ammonia (R13628, EC 3.5.1.140). Catalysed by carboxyguanidine deiminase: sS8_4047; carboxyguanidine deiminase: sS8_4046.

Name of this pathway: Atrazine degradation - Methylocaldum marinum
KEGG pathway mmai00791
Class: Metabolism > Xenobiotics biodegradation and metabolism
